Neuroactive ligand-receptor interaction - Cariama cristata (Red-legged seriema)
KEGG pathway ccri04080
Organism: Cariama cristata (Red-legged seriema) (Eukaryotes > Animals > Birds > Cariamiformes)
Projected from a reference pathway through KEGG orthologs, so not all of it need apply to this organism.
Class: Environmental Information Processing > Signaling molecules and interaction

## Interactions and regulation (reference wiring, genes placed by orthology)
Acetylcholine activates CHRM2 group (CHRM2, CHRM3, CHRM4, CHRM5).
L-Adrenaline/L-Noradrenaline activates ADRA1A group (ADRA1A, ADRA1B, ADRA2A, ADRA2C, ADRB2, 104166934 [ADRA1D]).
Dopamine activates DRD1 group (DRD1, DRD2, DRD3, DRD4, DRD5, 104163311 [DRD5], 104159964 [DRD5]).
F2 group (F2, PLG, GZMA, 104157939 [PRSS1_2_3], 104165635 [PLG], 104157542 [CTSG]) activates F2RL1/F2RL2/F2RL3.
UTS2/UTS2B activates UTS2R/104166907 [UTS2R]/104157164 [UTS2R].
Anandamide/2-Arachidonoylglycerol activates CNR1/CNR2.
2-Acetyl-1-alkyl-sn-glycero-3-phosphocholine activates PTAFR.
IAPP/104166070 [CALC] activates CALCR/CALCRL.
CRH/UCN3 activates 104167815 [CRHR1]/104162062 [CRHR2].
Calcitonin activates CALCR/CALCRL.
104168812 [LYPD6] activates CHRNA1 group (CHRNA1, CHRNA2, CHRNA3, CHRNA4, CHRNA5, CHRNA6, CHRNA9, CHRNB3, CHRNB4, CHRND, CHRNG, 104158444 [CHRNA7], 104163899 [CHRNA7]).
N-Acetylaspartylglutamate activates GRIN1 group (GRIN1, GRIN2A, GRIN3A, 104168990 [GRIN2B]).
4-Aminobutanoate activates GABRA6 group (GABRA6, GABRA1, GABRA3, GABRA5, GABRA2, GABRB2, GABRD, GABRP, GABRR3, GABRR1, 104155080 [GABRA], 104155170 [GABRB], 104162475 [GABRB], 104168324 [GABRE], 104163815 [GABRG], 104162474 [GABRP], 104167528 [GABRR], 104167526 [GABRQ]).
Acetylcholine activates CHRNA1 group.
Serotonin activates HTR1A group (HTR1A, HTR1B, HTR1E, HTR1D, HTR1F, HTR2C, HTR2B, HTR2A, HTR4, HTR5A, HTR6, 104166508 [HTR5], 104158554 [HTR7], 104162800 [HTR7]).
Histamine activates HRH1 group (HRH1, HRH2, HRH4, HRH3, 104155227 [HRH3], 104158091 [HRH3]).
Tyramine/Tryptamine/Octopamine activates TAAR1/TAAR2.
NMU activates NMUR1/NMUR2.
NPVF activates NPFFR1/NPFFR2.
PRLH activates 104162745 [PRLHR]/104162876 [PRLHR]/104163576 [PRLHR].
PMCH activates MCHR2/104157365 [MCHR1]/104163122 [MCHR1].
GNRH1 activates 104164146 [GNRHR].
TRH activates TRHR/104159265 [TRHR].
GCG/104168523 [GCG] activates GLP1R/GLP2R.
ATP/UTP/ADP activates P2RX1 group (P2RX1, P2RX4, P2RX5, P2RX7, 104168569 [P2RX6]).
L-Glutamate activates GRIA1 group (GRIA1, GRIA2, GRIA3, GRIA4, GRIK1, GRID2, GRIN1, GRIN2A, GRIN3A, 104161761 [GRIK4], 104168990 [GRIN2B]).
L-Aspartate activates GRIA1 group.
L-Cysteate activates GRIA1 group.
L-Homocysteic acid activates GRIA1 group.
AGT activates AGTR1/AGTR2.
NPY activates NPY1R group (NPY1R, NPY2R, NPY5R, GPR83, 104157019 [NPY2R], 104156723 [NPY4R], 104159491 [NPY6R], 104165925 [GPR83], 104167398 [GPR83]).
FSHB/CGA activates FSHR.
CGA activates LHCGR.
TSHB/CGA activates TSHR.
GPHB5 activates TSHR.
Melatonin activates MTNR1A/104169262 [MTNR1A]/104159761 [MTNR1B].
1-Acyl-sn-glycerol 3-phosphate activates LPAR4 group (LPAR4, LPAR1, LPAR2, LPAR3).
PTH activates 104157286 [PTH1R]/104163232 [PTH1R].
Glycine activates GLRA1/GLRB/104164925 [GLRA3].
beta-Alanine activates GLRA1/GLRB/104164925 [GLRA3].
Taurine activates GLRA1/GLRB/104164925 [GLRA3].
N-Arachidonyldopamine activates TRPV1.
GRP activates NMBR/GRPR/BRS3.
KNG1 activates BDKRB1/BDKRB2.
104161736 [C3] activates 104162711 [C3AR1].
Bombesin activates NMBR/GRPR/BRS3.
PENK activates OPRM1/OPRL1/104169127 [OPRD1].
QRFP activates QRFPR.
Morphine activates OPRM1/OPRL1/104169127 [OPRD1].
Endomorphin-1/Endomorphin-2 activates OPRM1/OPRL1/104169127 [OPRD1].
Prostaglandin E2 activates PTGER4.
Sphingosine 1-phosphate/Sphinganine 1-phosphate activates S1PR1 group (S1PR1, S1PR3, S1PR2, S1PR4).
Leukotriene B4 activates 104166421 [LTB4R1]/104159342 [LTB4R1].
104156704 [VIP] activates VIPR1 group (VIPR1, VIPR2, 104154753 [VIPR1], 104163160 [VIPR1]).
N-Oleoyldopamine activates TRPV1.
Anandamide activates TRPV1.
Porphyrin activates TSPO/TSPO2.
Palmitoylethanolamide activates TRPV1.
C5 activates C5AR1.
CCK activates CCKAR.
104155092 [OXT] activates 104165317 [OXTR].
SST/104160828 [CORT] activates SSTR2 group (SSTR2, SSTR3, SSTR5, 104157793 [SSTR1], 104165626 [SSTR4]).
Prostaglandin F2alpha activates PTGFR.
Thromboxane A2 activates TBXA2R.
AGT activates MAS1.
104165776 [INSL5] activates RXFP1/RXFP3/104159417 [RXFP2].
L-Glutamate/L-Aspartate/L-Cysteate activates GRM3 group (GRM3, GRM5, GRM7, 104164241 [GRM2], 104158764 [GRM4]).
104163159 [GH] activates GHR.
Cortisol activates NR3C1/104155253 [NR3C1].
Triiodothyronine/Thyroxine activates 104164745 [THRB].
EDN1/104154772 [EDN2] activates EDNRA/104156393 [EDNRB]/104163342 [EDNRB].
GAL activates 104169655 [GALR1] group (104169655 [GALR1], 104163449 [GALR1], 104169435 [GALR2], 104156656 [GALR2], 104157702 [GALR3]).
SPX activates 104169655 [GALR1] group.
TAC1 activates TACR1.
TAC1 activates TACR2.
Adenosine activates ADORA1 group (ADORA1, ADORA2A, ADORA2B, ADORA3, 104164589 [ADORA3]).
ATP/UTP/ADP activates P2RY1 group (P2RY1, P2RY6, LPAR6, LPAR4, P2RY14, P2RY8, P2RY13, 104166296 [P2RY2], 104162477 [P2RY1], 104160257 [P2RY4], 104168800 [LPAR6], 104163539 [P2RY10], 104163541 [P2RY10], 104168289 [CXCR8], 104168290 [CXCR8], 104168291 [CXCR8]).
Leukotriene C4/Leukotriene D4/Leukotriene E4 activates CYSLTR1/CYSLTR2.
4-Aminobutanoate activates GPR156.
PRL activates PRLR.
Progesterone activates TMEM97.

## Genes
CHRM2 (104162624): muscarinic acetylcholine receptor M2 [K04130]
CHRM3 (104155706): muscarinic acetylcholine receptor M3 [K04131]
CHRM4 (104162936): muscarinic acetylcholine receptor M4 [K04132]
CHRM5 (104156936): muscarinic acetylcholine receptor M5 [K04133]
ADRA1A (104158282): alpha-1A adrenergic receptor [K04135]
ADRA1B (104168949): alpha-1B adrenergic receptor [K04136]
104166934: alpha-1D adrenergic receptor-like [K04137]
ADRA2A (104166765): alpha-2A adrenergic receptor [K04138]
ADRA2C (104156583): alpha-2C adrenergic receptor [K04140]
ADRB2 (104164384): beta-2 adrenergic receptor [K04142]
DRD1 (104168755): D(1A) dopamine receptor [K04144]
DRD2 (104161295): D(2) dopamine receptor isoform X1 [K04145]
DRD3 (104169578): D(3) dopamine receptor [K04146]
DRD4 (104166681): D(4) dopamine receptor [K04147]
DRD5 (104157124): D(1B) dopamine receptor [K05840]
104163311: D(1C) dopamine receptor-like [K05840]
104159964: D(1) dopamine receptor-like [K05840]
HRH1 (104155343): histamine H1 receptor [K04149]
HRH2 (104168989): histamine H2 receptor [K04150]
104155227: histamine H3 receptor-like [K04151]
HRH4 (104158089): histamine H4 receptor [K04151]
104158091: histamine H3 receptor-like [K04151]
HRH3 (104166761): LOW QUALITY PROTEIN: histamine H3 receptor [K04151]
HTR1A (104168813): LOW QUALITY PROTEIN: 5-hydroxytryptamine receptor 1A [K04153]
HTR1B (104156029): 5-hydroxytryptamine receptor 1B [K04153]
HTR1E (104166208): 5-hydroxytryptamine receptor 1E [K04153]
HTR1D (104154592): 5-hydroxytryptamine receptor 1D [K04153]
HTR1F (104168426): 5-hydroxytryptamine receptor 1F [K04153]
HTR2C (104169472): 5-hydroxytryptamine receptor 2C isoform X1 [K04157]
HTR2B (104165998): 5-hydroxytryptamine receptor 2B [K04157]
HTR2A (104166970): 5-hydroxytryptamine receptor 2A [K04157]
HTR4 (104168041): 5-hydroxytryptamine receptor 4 [K04160]
HTR5A (104165466): 5-hydroxytryptamine receptor 5A [K04161]
104166508: 5-hydroxytryptamine receptor 5A-like [K04161]
HTR6 (104168433): 5-hydroxytryptamine receptor 6 [K04162]
104158554: 5-hydroxytryptamine receptor 7 [K04163]
104162800: 5-hydroxytryptamine receptor 7-like [K04163]
TAAR1 (104167236): trace amine-associated receptor 1 [K05051]
TAAR2 (104167237): trace amine-associated receptor 2 [K05051]
AGT (104160757): angiotensinogen [K09821]
AGTR1 (104161254): type-1 angiotensin II receptor [K04166]
AGTR2 (104166788): type-2 angiotensin II receptor [K04167]
GRP (104162001): gastrin-releasing peptide [K05224]
NMBR (104164865): neuromedin-B receptor [K04168]
GRPR (104168304): gastrin-releasing peptide receptor [K04169]
BRS3 (104160484): bombesin receptor subtype-3 [K04170]
KNG1 (104162556): kininogen-1 [K03898]
BDKRB1 (104160811): B1 bradykinin receptor [K03915]
BDKRB2 (104154442): B2 bradykinin receptor [K03916]
104161736: LOW QUALITY PROTEIN: venom factor-like [K03990]
104162711: C3a anaphylatoxin chemotactic receptor-like [K04009]
C5 (104158526): complement C5 [K03994]
C5AR1 (104159872): C5a anaphylatoxin chemotactic receptor 1 [K04010]
CCK (104159698): cholecystokinin [K05226]
CCKAR (104155818): cholecystokinin receptor type A [K04194]
EDN1 (104165201): endothelin-1 [K16366]
104154772: endothelin-2-like [K16367]
EDNRA (104157374): endothelin-1 receptor [K04197]
104156393: endothelin B receptor [K04198]
104163342: endothelin B receptor-like [K04198]
GAL (104163768): galanin peptides isoform X1 [K05244]
SPX (104166659): spexin [K25694]
104169655: galanin receptor type 1-like [K04230]
104163449: LOW QUALITY PROTEIN: galanin receptor type 1-like [K04230]
104169435: galanin receptor type 2-like [K04231]
104156656: galanin receptor type 2-like [K04231]
104157702: galanin receptor type 2-like [K04232]
104166740: growth hormone secretagogue receptor type 1-like [K04284]
GHSR (104163804): growth hormone secretagogue receptor type 1 [K04284]
MC2R (104163209): LOW QUALITY PROTEIN: adrenocorticotropic hormone receptor [K04200]
MC3R (104167438): melanocortin receptor 3 [K04201]
MC4R (104156719): melanocortin receptor 4 [K04202]
MC5R (104164437): melanocortin receptor 5 [K04203]
MLN (104166897): promotilin [K05265]
NMU (104167347): neuromedin-U [K05249]
NMUR1 (104160966): LOW QUALITY PROTEIN: neuromedin-U receptor 1 [K05052]
NMUR2 (104154545): neuromedin-U receptor 2 [K05053]
NPVF (104168685): pro-FMRFamide-related neuropeptide VF [K25692]
NPFFR1 (104165387): neuropeptide FF receptor 1 [K04240]
NPFFR2 (104156230): neuropeptide FF receptor 2 [K08375]
NPSR1 (104168263): neuropeptide S receptor [K08376]
NPY (104161992): pro-neuropeptide Y [K05232]
NPY1R (104169153): neuropeptide Y receptor type 1 [K04204]
104157019: neuropeptide Y receptor type 2-like [K04205]
NPY2R (104160131): neuropeptide Y receptor type 2 [K04205]
104156723: neuropeptide Y receptor type 4-like [K04206]
NPY5R (104164183): neuropeptide Y receptor type 5 [K04207]
104159491: neuropeptide Y receptor type 6-like [K04208]
GPR83 (104165047): probable G-protein coupled receptor 83 [K04210]
104165925: probable G-protein coupled receptor 83 [K04210]
104167398: probable G-protein coupled receptor 83 [K04210]
NPBWR1 (104167639): neuropeptides B/W receptor type 1 [K05268]
NPBWR2 (104159779): neuropeptides B/W receptor type 2 [K08377]
NTS (104156760): neurotensin/neuromedin N [K05235]
PENK (104165717): proenkephalin-A [K18832]
104169127: delta-type opioid receptor-like [K04213]
OPRM1 (104156253): LOW QUALITY PROTEIN: mu-type opioid receptor [K04215]
OPRL1 (104159777): nociceptin receptor [K04216]
QRFP (104157789): orexigenic neuropeptide QRFP [K25693]
QRFPR (104165856): pyroglutamylated RFamide peptide receptor [K08378]
104164697: orexin receptor type 2-like [K04239]
104155092: neurophysin 1 [K05243]
104165317: mesotocin receptor-like [K04229]
SST (104160138): somatostatin [K05237]
104160828: somatostatin-2-like [K05238]
104157793: somatostatin receptor type 1 [K04217]
SSTR2 (104166334): somatostatin receptor type 2 [K04218]
SSTR3 (104163668): somatostatin receptor type 3 [K04219]
104165626: LOW QUALITY PROTEIN: somatostatin receptor type 4-like [K04220]
SSTR5 (104160135): somatostatin receptor type 5 [K04221]
TAC1 (104160069): protachykinin-1 [K05239]
TACR1 (104163177): substance-P receptor [K04222]
TACR2 (104169032): substance-K receptor [K04223]
TACR3 (104167176): neuromedin-K receptor [K04224]
UTS2 (104161382): urotensin-2 [K05248]
UTS2B (104158932): urotensin-2B [K24267]
104166907: LOW QUALITY PROTEIN: urotensin-2 receptor-like [K04241]
104157164: LOW QUALITY PROTEIN: urotensin-2 receptor-like [K04241]
UTS2R (104167195): urotensin-2 receptor [K04241]
AVPR1B (104163878): vasopressin V1b receptor [K04227]
104155447: [Arg8]-vasotocin receptor-like [K04228]
F2 (104166558): prothrombin [K01313; EC 3.4.21.5]
104157542: mast cell protease 1A-like [K01319; EC 3.4.21.20]
GZMA (104169400): granzyme A [K01352; EC 3.4.21.78]
PLG (104165624): plasminogen [K01315; EC 3.4.21.7]
104165635: plasminogen-like [K01315; EC 3.4.21.7]
104157939: trypsin-3-like [K01312; EC 3.4.21.4]
F2RL1 (104157628): proteinase-activated receptor 2 [K04234]
F2RL2 (104168018): proteinase-activated receptor 3 [K04235]
F2RL3 (104166284): proteinase-activated receptor 4 [K04236]
PRLH (104165840): prolactin-releasing peptide [K05269]
104162745: prolactin-releasing peptide receptor-like [K04314]
104162876: prolactin-releasing peptide receptor-like [K04314]
104163576: prolactin-releasing peptide receptor-like [K04314]
PMCH (104163495): pro-MCH [K05229]
104157365: LOW QUALITY PROTEIN: melanin-concentrating hormone receptor 1-like [K04320]
104163122: melanin-concentrating hormone receptor 1-like [K04320]
MCHR2 (104160722): LOW QUALITY PROTEIN: melanin-concentrating hormone receptor 2 [K05054]
FSHB (104161989): follitropin subunit beta [K05250]
CGA (104156610): glycoprotein hormones alpha chain [K08522]
FSHR (104168126): follicle-stimulating hormone receptor [K04247]
LHCGR (104162437): lutropin-choriogonadotropic hormone receptor [K04248]
TSHB (104156792): thyrotropin subunit beta [K05251]
GPHB5 (104162501): glycoprotein hormone beta-5 [K25484]
TSHR (104158771): thyrotropin receptor [K04249]
PTGER4 (104155785): prostaglandin E2 receptor EP4 subtype [K04261]
PTGFR (104159393): prostaglandin F2-alpha receptor isoform X1 [K04262]
TBXA2R (104156283): LOW QUALITY PROTEIN: thromboxane A2 receptor [K04264]
ADORA1 (104163304): adenosine receptor A1 [K04265]
ADORA2A (104157954): adenosine receptor A2a [K04266]
ADORA2B (104168317): adenosine receptor A2b [K04267]
ADORA3 (104164580): adenosine receptor A3 [K04268]
104164589: adenosine receptor A3-like [K04268]
104166296: P2Y purinoceptor 2-like [K04269]
P2RY1 (104168914): P2Y purinoceptor 1 [K04270]
104162477: P2Y purinoceptor 1-like [K04270]
104160257: LOW QUALITY PROTEIN: P2Y purinoceptor 4-like [K04271]
P2RY6 (104167042): P2Y purinoceptor 6 [K04272]
104168800: lysophosphatidic acid receptor 6-like [K04273]
LPAR6 (104156371): lysophosphatidic acid receptor 6 [K04273]
104163539: putative P2Y purinoceptor 10 [K04274]
104163541: LOW QUALITY PROTEIN: putative P2Y purinoceptor 10 [K04274]
P2RY14 (104169499): P2Y purinoceptor 14 [K04299]
P2RY8 (104164067): P2Y purinoceptor 8 [K08386]
P2RY13 (104168540): P2Y purinoceptor 13 [K08388]
104168289: G-protein coupled receptor 35-like [K04276]
104168290: G-protein coupled receptor 35-like [K04276]
104168291: G-protein coupled receptor 35-like [K04276]
CNR1 (104157150): cannabinoid receptor 1 isoform X1 [K04277]
CNR2 (104167372): cannabinoid receptor 2 [K04278]
PTAFR (104163965): platelet-activating factor receptor [K04279]
GNRH1 (104156764): progonadoliberin-1 [K05252]
104164146: gonadotropin-releasing hormone II receptor-like [K04280]
TRH (104156500): thyrotropin releasing hormone [K05253]
TRHR (104165943): thyrotropin-releasing hormone receptor [K04282]
104159265: thyrotropin-releasing hormone receptor-like [K04282]
104169262: melatonin receptor type 1C [K04285]
MTNR1A (104159597): melatonin receptor type 1A [K04285]
104159761: melatonin receptor type 1B [K04286]
LPAR1 (104157583): lysophosphatidic acid receptor 1 [K04289]
LPAR2 (104161379): lysophosphatidic acid receptor 2 [K04291]
LPAR3 (104159271): lysophosphatidic acid receptor 3 [K04294]
LPAR4 (104163540): lysophosphatidic acid receptor 4 [K04275]
S1PR1 (104164782): sphingosine 1-phosphate receptor 1 [K04288]
S1PR2 (104164419): sphingosine 1-phosphate receptor 2 [K04292]
S1PR3 (104158851): sphingosine 1-phosphate receptor 3 [K04290]
S1PR4 (104166387): sphingosine 1-phosphate receptor 4 [K04293]
104166421: leukotriene B4 receptor 1-like [K04296]
104159342: leukotriene B4 receptor 1-like [K04296]
MAS1 (104154464): proto-oncogene Mas [K04303]
104165776: relaxin-3-like [K22001]
RXFP1 (104161501): relaxin receptor 1 [K04306]
104159417: relaxin receptor 1-like [K04307]
RXFP3 (104156565): relaxin-3 receptor 1 [K08397]
CYSLTR1 (104157452): cysteinyl leukotriene receptor 1 [K04322]
CYSLTR2 (104158094): cysteinyl leukotriene receptor 2 [K04323]
104166070: calcitonin isoform X1 [K12332]
IAPP (104169361): islet amyloid polypeptide [K08039]
CALCR (104155938): LOW QUALITY PROTEIN: calcitonin receptor [K04576]
CALCRL (104165359): calcitonin gene-related peptide type 1 receptor [K04577]
CRH (104157204): corticoliberin [K05256]
UCN3 (104165252): urocortin-3 [K05257]
104167815: corticotropin-releasing factor receptor 1 isoform X1 [K04578]
104162062: corticotropin-releasing factor receptor 2 [K04579]
GIP (104167001): gastric inhibitory polypeptide [K05258]
GCG (104161812): glucagon [K05259]
104168523: exendin-3-like [K05259]
GLP1R (104159009): glucagon-like peptide 1 receptor [K04581]
GLP2R (104163090): glucagon-like peptide 2 receptor [K04582]
GHRHR (104157598): growth hormone-releasing hormone receptor [K04584]
PTH (104169406): parathyroid hormone [K05261]
104157286: parathyroid hormone/parathyroid hormone-related peptide receptor [K04585]
104163232: parathyroid hormone/parathyroid hormone-related peptide receptor-like [K04585]
ADCYAP1R1 (104167177): pituitary adenylate cyclase-activating polypeptide type I receptor [K04587]
SCTR (104169074): secretin receptor [K04588]
104156704: VIP peptides-like [K05264]
104154753: vasoactive intestinal polypeptide receptor-like [K04589]
VIPR1 (104165503): vasoactive intestinal polypeptide receptor 1 [K04589]
104163160: vasoactive intestinal polypeptide receptor 1-like [K04589]
VIPR2 (104158962): vasoactive intestinal polypeptide receptor 2 [K04590]
104164241: metabotropic glutamate receptor 2-like [K04605]
GRM3 (104161815): metabotropic glutamate receptor 3 isoform X1 [K04606]
104158764: LOW QUALITY PROTEIN: metabotropic glutamate receptor 4-like [K04607]
GRM5 (104164153): metabotropic glutamate receptor 5 [K04604]
GRM7 (104166818): metabotropic glutamate receptor 7 [K04609]
GPR156 (104157813): probable G-protein coupled receptor 156 [K04617]
GRIN1 (104161593): glutamate receptor ionotropic, NMDA 1 [K05208]
GRIN2A (104162038): glutamate receptor ionotropic, NMDA 2A [K05209]
104168990: LOW QUALITY PROTEIN: glutamate receptor ionotropic, NMDA 2B-like [K05210]
GRIN3A (104162508): glutamate receptor ionotropic, NMDA 3A [K05213]
GABRA6 (104161715): gamma-aminobutyric acid receptor subunit alpha-6 [K05175]
GABRA1 (104155567): gamma-aminobutyric acid receptor subunit alpha-1 [K05175]
GABRA3 (104162481): gamma-aminobutyric acid receptor subunit alpha-3 [K05175]
104155080: gamma-aminobutyric acid receptor subunit alpha-4 [K05175]
GABRA5 (104166627): gamma-aminobutyric acid receptor subunit alpha-5 [K05175]
GABRA2 (104159742): gamma-aminobutyric acid receptor subunit alpha-2 [K05175]
104155170: gamma-aminobutyric acid receptor subunit beta-3 [K05181]
GABRB2 (104158654): gamma-aminobutyric acid receptor subunit beta-2 [K05181]
104162475: gamma-aminobutyric acid receptor subunit beta-1-like [K05181]
GABRD (104165261): gamma-aminobutyric acid receptor subunit delta isoform X1 [K05184]
104168324: gamma-aminobutyric acid receptor subunit gamma-4 [K05185]
104163815: gamma-aminobutyric acid receptor subunit gamma-1-like [K05186]
104162474: gamma-aminobutyric acid receptor subunit pi-like [K05189]
GABRP (104167932): gamma-aminobutyric acid receptor subunit pi isoform X1 [K05189]
GABRR3 (104166225): gamma-aminobutyric acid receptor subunit rho-3 [K05190]
104167528: gamma-aminobutyric acid receptor subunit rho-2-like [K05190]
GABRR1 (104160124): gamma-aminobutyric acid receptor subunit rho-1 [K05190]
104167526: gamma-aminobutyric acid receptor subunit beta-4 isoform X1 [K05192]
104168812: ly6/PLAUR domain-containing protein 6-like [K25367]
CHRNA1 (104165722): acetylcholine receptor subunit alpha [K04803]
CHRNA2 (104158521): neuronal acetylcholine receptor subunit alpha-2 [K04804]
CHRNA3 (104156740): neuronal acetylcholine receptor subunit alpha-3 [K04805]
CHRNA4 (104162176): neuronal acetylcholine receptor subunit alpha-4 [K04806]
CHRNA5 (104155307): neuronal acetylcholine receptor subunit alpha-5 [K04807]
CHRNA6 (104165494): neuronal acetylcholine receptor subunit alpha-6 [K04808]
104158444: neuronal acetylcholine receptor subunit alpha-7-like [K04809]
104163899: neuronal acetylcholine receptor subunit alpha-7 [K04809]
CHRNA9 (104155764): neuronal acetylcholine receptor subunit alpha-9 isoform X1 [K04810]
CHRNB3 (104165493): neuronal acetylcholine receptor subunit beta-3 [K04814]
CHRNB4 (104162777): neuronal acetylcholine receptor subunit beta-4 [K04815]
CHRND (104158221): acetylcholine receptor subunit delta [K04816]
CHRNG (104161890): acetylcholine receptor subunit gamma [K04818]
P2RX1 (104165333): P2X purinoceptor 1 [K05215]
P2RX4 (104169579): P2X purinoceptor 4 [K05218]
P2RX5 (104159246): P2X purinoceptor 5 [K05219]
P2RX7 (104161864): LOW QUALITY PROTEIN: P2X purinoceptor 7 [K05220]
104168569: P2X purinoceptor 6-like [K05221]
GRIA1 (104159439): glutamate receptor 1 [K05197]
GRIA2 (104161415): glutamate receptor 2 [K05198]
GRIA3 (104168288): glutamate receptor 3 [K05199]
GRIA4 (104162699): glutamate receptor 4 [K05200]
GRIK1 (104166816): glutamate receptor ionotropic, kainate 1 [K05201]
104161761: glutamate receptor ionotropic, kainate 4 [K05204]
GRID2 (104158376): glutamate receptor ionotropic, delta-2 [K05207]
GLRA1 (104165578): glycine receptor subunit alpha-1 [K05193]
104164925: glycine receptor subunit alpha-3-like [K05195]
GLRB (104161723): glycine receptor subunit beta [K05196]
TRPV1 (104162704): transient receptor potential cation channel subfamily V member 1 [K05222]
TSPO (104164958): translocator protein [K05770]
TSPO2 (104160185): translocator protein 2 [K05770]
NR3C1 (104162694): glucocorticoid receptor [K05771]
104155253: glucocorticoid receptor-like [K05771]
104163159: LOW QUALITY PROTEIN: somatotropin-like [K05438]
GHR (104155097): growth hormone receptor [K05080]
104164745: thyroid hormone receptor beta isoform X1 [K08362]
LEPR (104157372): LOW QUALITY PROTEIN: leptin receptor [K05062]
PRL (104168062): prolactin [K05439]
PRLR (104163882): prolactin receptor isoform X1 [K05081]
TMEM97 (104157067): transmembrane protein 97 [K26171]
